PI3K/AKT/mTOR - vitamin D3 signaling
Canis familiaris pathway, WikiPathways WP4141
This pathway was inferred from Homo sapiens pathway WP4141.gpml (WP4141_r137951) with a 92.0% conversion rate.
Classified as: phosphatidylinositol 3-kinase-Akt signaling pathway; vitamin D signaling pathway; mTOR signaling pathway

Pathway representation of the model proposed by Ferreira et al. in the Figure 7 C of their article: "Proposed model for the mechanism of action of 1,25(OH)2D3 in human-monocyte-derived DCs. We hypothesize that VDR-bound 1,25(OH)2D3 activates the PI3K-Akt-mTOR pathway via either forming a complex and phosphorylating the regulatory subunit of PI3K, or by other unknown mechanisms. This releases and activates the catalytic subunit, which unleashes the PI3K downstream pathway. Among other functions, activation of this pathway promotes the expression of different key glycolytic enzymes, which induces glycolysis. Control of surface marker expression and cytokine production by 1,25(OH)2D3 might arise from its impact on the PI3K pathway, which can control essential transcription factors (e.g., GSK-3β and NF-κB nuclear translocation) or from the direct regulation of transcription factors, key metabolic bifunctional enzymes, and RNA binding proteins. In the absence of glucose or glycolysis, an increase in the AMP/ATP ratio will be sensed by AMPK, which, in turn, phosphorylates TSC2 and blocks activation of the mTOR complex and its downstream processes. We further consider that the increase in OXPHOS also seen in 1,25D3-DCs is derived from the excess pyruvate generated during induced glycolysis, in addition to the control of metabolic enzymes from the oxidative branch by 1,25(OH)2D3".


Proteins on this pathway have targeted assays available via the CPTAC Assay Portal.

How the pathway is wired:
- 1,25-(OH)2-D3 -> VDR
- VDR -> PIK3CA
- VDR binds VDR:1,25-(OH)2-D3:RXRA complex (dashed line)
- PIK3CA -> AKT1
- AKT1 stimulates GLUT3
- AKT1 stimulates HK3
- AKT1 -| GSK3B
- AKT1 stimulates PFKFB4
- AKT1 -| TSC1
- GLUT3 -> Glucose-6-P (Glucose-6-P intake)
- Glucose-6-P -> HK3
- HK3 -> Fructose-6-P
- Fructose-6-P -> PFKFB4
- PFKFB4 -> Fructose Bisphosphate
- Fructose Bisphosphate => Pyruvate (dashed line)
- Pyruvate -> PDHA1 [mitochondria]
- Pyruvate -> Lactate
- PDHA1 [mitochondria] stimulates [TCA Cycle] [mitochondria]
- GSK3B -> RELA
- GSK3B -| MYC
- RELA binds RELA
- RELA -> (IL10, IL12A)
- MYC -> [Cell cycle]
- VDR:1,25-(OH)2-D3:RXRA complex drives transcription or translation of (CYP24A1, MYC, PFKFB4)
- RXRA binds VDR:1,25-(OH)2-D3:RXRA complex (dashed line)
- MYC stimulates GLUT3
- MYC stimulates HK3
- (AMP, ATP) stimulates PRKAA2
- PRKAA2 -> TSC1:TSC2 complex
- TSC2 -| MTOR
- MTOR -> Glycolytic enzymes
- MTOR -| (DLA-DRA, CD80, CD86) (dashed line)
- Glycolytic enzymes binds Glycolytic enzymes
- Glycolytic enzymes -| (DLA-DRA, CD80, CD86) (dashed line)
- MYC -> LDHA
- AMP/ATP ratio binds AMP/ATP ratio
- IL12A binds IL12A
- IL10 binds IL10
- ROS [mitochondria] binds ROS [mitochondria]
- ATP [mitochondria] binds ATP [mitochondria]
- Mitochondrial Membrane Potential [mitochondria] binds Mitochondrial Membrane Potential [mitochondria]

Members (21): MTOR, PDHA1, DLA-DRA, HK3, AKT1, PIK3CA, PFKFB4, LDHA, CD80, GSK3B, TSC1, VDR, RXRA, PRKAA2, MYC, CD86, CYP24A1, TSC2, RELA, IL10, IL12A

Compounds: Glucose-6-P, Pyruvate, AMP, Fructose Bisphosphate, ROS, Lactate, Fructose-6-P, 1,25-(OH)2-D3, ATP

Linked pathways: TCA Cycle; Cell cycle
Diagram labels: Complex formation; translocation
Notes on components:
- ROS: Reactive oxygen species
References:
- Ferreira GB et al. (2015) Vitamin D3 Induces Tolerance in Human Dendritic Cells by Activation of Intracellular Metabolic Pathways. Cell Rep. PMID 25660022